Organism: Asparagus officinalis
Source: MapMan bin assignment (PLAZA 5.0)

Genes assigned to this bin (8):
evm.TU.AsparagusV1_02.1195.V1.1, evm.TU.AsparagusV1_02.2078.V1.1, evm.TU.AsparagusV1_02.553.V1.1, evm.TU.AsparagusV1_05.3264.V1.1, evm.TU.AsparagusV1_07.3001.V1.1, evm.TU.AsparagusV1_08.1366.V1.1, evm.TU.AsparagusV1_08.3123.V1.1, evm.TU.AsparagusV1_09.380.V1.1

MapMan bin: Protein modification > phosphorylation > CMGC protein kinase superfamily > CDK protein kinase families > protein kinase (CDK9)
Identifier: 18.4.3.1.8
Parent bin: Protein modification > phosphorylation > CMGC protein kinase superfamily > CDK protein kinase families
